A KEGG organism pathway
Organism: Serinicoccus hydrothermalis (Prokaryotes > Bacteria > Actinomycetota > Serinicoccus)
Derived from the reference map by orthology, which does not show that the pathway is active here.

[Reactions]
  2-Chloromaleylacetate => 2-Maleylacetate. 2-Chloromaleylacetate + NADH <=> 2-Maleylacetate + NAD+ + Cl- (R05355, EC 1.3.1.32). Catalysed by maleylacetate reductase: SGUI_0655.
  2,5-Dichloro-4-oxohex-2-enedioate => 2-Chloro-3-oxoadipate. 2,5-Dichloro-4-oxohex-2-enedioate + 2 NADH + 2 H+ <=> 2-Chloro-3-oxoadipate + Hydrochloric acid + 2 NAD+ (R06848, EC 1.3.1.32). Catalysed by maleylacetate reductase: SGUI_0655.
  Chloroacetic acid => Glycolate. Chloroacetic acid + H2O <=> Glycolate + Hydrochloric acid (R05287, EC 3.8.1.2). Catalysed by 2-haloacid dehalogenase: SGUI_0734.
  4-Chlorocatechol => 5-Chloro-2-hydroxymuconic semialdehyde. 4-Chlorocatechol + Oxygen <=> 5-Chloro-2-hydroxymuconic semialdehyde (R05406, EC 1.13.11.2). Catalysed by catechol 2,3-dioxygenase: SGUI_0465.
  2,3,5-Trichloromaleylacetate => 2,4-Dichloro-3-oxoadipate. 2,3,5-Trichloromaleylacetate + 2 NADH + 2 H+ <=> 2,4-Dichloro-3-oxoadipate + 2 NAD+ + Hydrochloric acid (R09137, EC 1.3.1.32). Catalysed by maleylacetate reductase: SGUI_0655.
  2,3,5-Trichloromaleylacetate => 2,4-Dichloro-3-oxoadipate. 2,3,5-Trichloromaleylacetate + 2 NADPH + 2 H+ <=> 2,4-Dichloro-3-oxoadipate + 2 NADP+ + Hydrochloric acid (R09138, EC 1.3.1.32). Catalysed by maleylacetate reductase: SGUI_0655.

The pathway described above: Chlorocyclohexane and chlorobenzene degradation - Serinicoccus hydrothermalis
KEGG pathway serj00361
Class: Metabolism > Xenobiotics biodegradation and metabolism
